Citrate cycle (TCA cycle) - Komagataeibacter oboediens
KEGG pathway koi00020
Organism: Komagataeibacter oboediens (Prokaryotes > Bacteria > Alphaproteobacteria > Komagataeibacter)
The steps and any description are KEGG's general ones. This genome's genes are matched to them by orthology.
Class: Metabolism > Carbohydrate metabolism

Citrate cycle (TCA cycle, Krebs cycle) (module M00009, complete in this genome):
Step 1: Acetyl-CoA + Oxaloacetate <=> Citrate. Citrate + CoA <=> Acetyl-CoA + H2O + Oxaloacetate (R00351, EC 2.3.3.1). Catalysed by citrate synthase: gltA (LV478_15515).
Step 2: Citrate <=> Isocitrate. Citrate <=> cis-Aconitate + H2O (R01325, EC 4.2.1.3). Catalysed by aconitate hydratase: acnA (LV478_06115). Then: Isocitrate <=> cis-Aconitate + H2O (R01900, EC 4.2.1.3). Catalysed by aconitate hydratase: acnA. Alternatively: Citrate <=> Isocitrate (R01324, EC 4.2.1.3). Catalysed by aconitate hydratase: acnA.
Step 3: Isocitrate => 2-Oxoglutarate. Isocitrate + NADP+ <=> Oxalosuccinate + NADPH + H+ (R01899, EC 1.1.1.42). Catalysed by isocitrate dehydrogenase: LV478_04750. Then: Oxalosuccinate <=> 2-Oxoglutarate + CO2 (R00268, EC 1.1.1.42). Catalysed by isocitrate dehydrogenase: LV478_04750. Alternatively: Isocitrate + NADP+ <=> 2-Oxoglutarate + CO2 + NADPH + H+ (R00267, EC 1.1.1.42). Catalysed by isocitrate dehydrogenase: LV478_04750. Alternatively: Isocitrate + NAD+ <=> 2-Oxoglutarate + CO2 + NADH + H+ (R00709, EC 1.1.1.41). Catalysed by isocitrate dehydrogenase (NAD+): LV478_09170.
Step 4: 2-Oxoglutarate + Enzyme N6-(lipoyl)lysine => [Dihydrolipoyllysine-residue succinyltransferase] S-succinyldihydrolipoyllysine. 2-Oxoglutarate + Thiamin diphosphate <=> 3-Carboxy-1-hydroxypropyl-ThPP + CO2 (R00621, EC 1.2.4.2). Catalysed by 2-oxoglutarate dehydrogenase E1 component: LV478_06355. Then: 3-Carboxy-1-hydroxypropyl-ThPP + Enzyme N6-(lipoyl)lysine <=> [Dihydrolipoyllysine-residue succinyltransferase] S-succinyldihydrolipoyllysine + Thiamin diphosphate (R03316, EC 1.2.4.2). Catalysed by 2-oxoglutarate dehydrogenase E1 component: LV478_06355. Alternatively: 2-Oxoglutarate + Enzyme N6-(lipoyl)lysine <=> [Dihydrolipoyllysine-residue succinyltransferase] S-succinyldihydrolipoyllysine + CO2 (R01700, EC 1.2.4.2). Catalysed by 2-oxoglutarate dehydrogenase E1 component: LV478_06355.
Step 5: [Dihydrolipoyllysine-residue succinyltransferase] S-succinyldihydrolipoyllysine <=> Succinyl-CoA + Enzyme N6-(dihydrolipoyl)lysine. Succinyl-CoA + Enzyme N6-(dihydrolipoyl)lysine <=> CoA + [Dihydrolipoyllysine-residue succinyltransferase] S-succinyldihydrolipoyllysine (R02570, EC 2.3.1.61). Catalysed by 2-oxoglutarate dehydrogenase E2 component (dihydrolipoamide succinyltransferase): odhB (LV478_06360).
Step 6: Enzyme N6-(dihydrolipoyl)lysine <=> Enzyme N6-(lipoyl)lysine. Enzyme N6-(dihydrolipoyl)lysine + NAD+ <=> Enzyme N6-(lipoyl)lysine + NADH + H+ (R07618, EC 1.8.1.4). Catalysed by dihydrolipoyl dehydrogenase: lpdA (LV478_06365), lpdA (LV478_15140).
Step 7: Succinyl-CoA <=> Succinate. ATP + Succinate + CoA <=> ADP + Orthophosphate + Succinyl-CoA (R00405, EC 6.2.1.5). Catalysed by succinyl-CoA synthetase alpha subunit: sucD (LV478_10405); succinyl-CoA synthetase beta subunit: sucC (LV478_10410). Alternatively: Succinyl-CoA + Acetate <=> Acetyl-CoA + Succinate (R10343, EC 2.8.3.18). Catalysed by succinyl-CoA:acetate CoA-transferase: LV478_15535.
Step 8: Succinate <=> Fumarate. Quinone + Succinate <=> Hydroquinone + Fumarate (R02164, EC 1.3.5.1). Catalysed by succinate dehydrogenase flavoprotein subunit: sdhA (LV478_06305); succinate dehydrogenase iron-sulfur subunit: LV478_06300; succinate dehydrogenase cytochrome b subunit: sdhC (LV478_06315); succinate dehydrogenase membrane anchor subunit: sdhD (LV478_06310).
Step 9: Fumarate <=> (S)-Malate. (S)-Malate <=> Fumarate + H2O (R01082, EC 4.2.1.2). Catalysed by fumarate hydratase, class I: LV478_06680; fumarate hydratase, class II: fumC (LV478_04990).
Step 10: (S)-Malate => Oxaloacetate. (S)-Malate + Quinone <=> Oxaloacetate + Hydroquinone (R00361, EC 1.1.5.4). Catalysed by malate dehydrogenase (quinone): LV478_08485.

Pyruvate oxidation, pyruvate => acetyl-CoA (module M00307, complete in this genome):
Step 1: Pyruvate + Thiamin diphosphate => 2-(alpha-Hydroxyethyl)thiamine diphosphate. Pyruvate + Thiamin diphosphate <=> 2-(alpha-Hydroxyethyl)thiamine diphosphate + CO2 (R00014, EC 1.2.4.1). Catalysed by pyruvate dehydrogenase E1 component subunit alpha: pdhA (LV478_15125); pyruvate dehydrogenase E1 component subunit beta: LV478_15130.
Step 2: 2-(alpha-Hydroxyethyl)thiamine diphosphate + Enzyme N6-(lipoyl)lysine <=> [Dihydrolipoyllysine-residue acetyltransferase] S-acetyldihydrolipoyllysine + Thiamin diphosphate (R03270, EC 1.2.4.1). Catalysed by pyruvate dehydrogenase E1 component subunit alpha: pdhA; pyruvate dehydrogenase E1 component subunit beta: LV478_15130.
Step 3: [Dihydrolipoyllysine-residue acetyltransferase] S-acetyldihydrolipoyllysine <=> Acetyl-CoA + Enzyme N6-(dihydrolipoyl)lysine. Acetyl-CoA + Enzyme N6-(dihydrolipoyl)lysine <=> CoA + [Dihydrolipoyllysine-residue acetyltransferase] S-acetyldihydrolipoyllysine (R02569, EC 2.3.1.12). Catalysed by pyruvate dehydrogenase E2 component (dihydrolipoyllysine-residue acetyltransferase): LV478_09940, LV478_15135.
- Alternative to steps 1-3: Pyruvate => Acetyl-CoA. Pyruvate + CoA + NAD+ <=> Acetyl-CoA + CO2 + NADH + H+ (R00209, EC 1.2.1.104). Catalysed by pyruvate dehydrogenase E1 component subunit alpha: pdhA; pyruvate dehydrogenase E1 component subunit beta: LV478_15130; dihydrolipoyl dehydrogenase: lpdA; pyruvate dehydrogenase E2 component (dihydrolipoyllysine-residue acetyltransferase): LV478_09940, LV478_15135.
Step 4: Enzyme N6-(dihydrolipoyl)lysine <=> Enzyme N6-(lipoyl)lysine. Reaction R07618 (lpdA), as in step 6 of module M00009.

Modules complete in this genome:
- Citrate cycle, first carbon oxidation, oxaloacetate => 2-oxoglutarate (M00010)
- Citrate cycle, second carbon oxidation, 2-oxoglutarate => oxaloacetate (M00011)
- Citrate cycle (TCA cycle, Krebs cycle) (M00009)
- Pyruvate oxidation, pyruvate => acetyl-CoA (M00307)
